XMP biosynthesis via de novo pathway in Halorubrum californiense DSM 19288

Class: Purine metabolism. Proteins placed by automatic annotation (unreviewed entries).

Sub-pathway: XMP from IMP
Step 1 of 1: IMP dehydrogenase (EC 1.1.1.205). Genes: guaB (C463_16042, M0E122)
  IMP + NAD(+) + H2O = XMP + NADH + H(+) [RHEA:11708]
